Coenzyme metabolism > molybdenum cofactor biosynthesis > precursor Z biosynthesis
Petunia axillaris, MapMan bin assignment (PLAZA 5.0)

Identifier: 7.1.1
Parent bin: Coenzyme metabolism > molybdenum cofactor biosynthesis
Child terms with annotated genes: Coenzyme metabolism > molybdenum cofactor biosynthesis > precursor Z biosynthesis > cyclic pyranopterin monophosphate synthase (CNX2) (1); Coenzyme metabolism > molybdenum cofactor biosynthesis > precursor Z biosynthesis > accessory protein (CNX3) (1)

Coenzyme metabolism > molybdenum cofactor biosynthesis > precursor Z biosynthesis > cyclic pyranopterin monophosphate synthase (CNX2) (1):
Peaxi162Scf00402g00616

Coenzyme metabolism > molybdenum cofactor biosynthesis > precursor Z biosynthesis > accessory protein (CNX3) (1):
Peaxi162Scf00716g00022
